MapMan bin: Amino acid metabolism > biosynthesis > aspartate family > aspartate-derived amino acids > methionine > salvage pathway > methylthioadenosine nucleosidase (MTN)
Species: Brassica rapa
Database: MapMan bin assignment (PLAZA 5.0)
Identifier: 4.1.2.2.6.4.1
Parent bin: Amino acid metabolism > biosynthesis > aspartate family > aspartate-derived amino acids > methionine > salvage pathway

Genes assigned to this bin (2):
- BraA08t34357Z
- BraA08t33620Z
